KBase model GCF_001010805.1: Riboflavin metabolism
Organism: Spongiibacter sp. IMCC21906
9 reactions and 8 genes.
The model file names no subsystems; reactions are grouped by the subsystem or pathway that their identifiers have in BiGG, VMH, KEGG or MetaCyc, so a group may be only a fragment of its pathway.

1. D-ribulose 5-phosphate formate-lyase (L-3,4-dihydroxybutan-2-one 4-phosphate-forming) (rxn05040_c0), EC 4.1.99.12
   D-Ribulose5-phosphate -> Formate + H+ + 3-4-dihydroxy-2-butanone4-phosphate  (cytosol)
   Genes: IMCC21906_RS03460 and IMCC21906_RS03595
   KEGG R07281

2. 5-amino-6-(D-ribitylamino)uracil butanedionetransferase (rxn03080_c0), EC 2.5.1.78
   4--1-D-Ribitylamino-5-aminouracil + 3-4-dihydroxy-2-butanone4-phosphate <-> 2 H2O + Phosphate + H+ + 6-7-Dimethyl-8--1-D-ribityllumazine  (cytosol)
   Genes: IMCC21906_RS12495 and IMCC21906_RS03465
   KEGG R04457

3. 6,7-Dimethyl-8-(1-D-ribityl)lumazine:6,7-dimethyl-8-(1-D-ribityl)lumazine 2,3-butanediyltransferase (rxn00048_c0), EC 2.5.1.9
   H+ + 2 6-7-Dimethyl-8--1-D-ribityllumazine -> Riboflavin + 4--1-D-Ribitylamino-5-aminouracil  (cytosol)
   Genes: IMCC21906_RS03455 and IMCC21906_RS03135
   KEGG R00066

4. ATP:riboflavin 5'-phosphotransferase (rxn00392_c0), EC 2.7.1.26
   ATP + Riboflavin <-> ADP + FMN + H+  (cytosol)
   Genes: IMCC21906_RS06315
   KEGG R00549

5. ATP:FMN adenylyltransferase (rxn00122_c0), EC 2.7.7.2
   ATP + FMN -> PPi + FAD  (cytosol)
   Genes: IMCC21906_RS06315
   KEGG R00161

6. GTP 7,8-8,9-dihydrolase (diphosphate-forming) (rxn00300_c0), EC 3.5.4.25
   3 H2O + GTP -> PPi + Formate + 3 H+ + 2,5-Diamino-6-(5'-phosphoribosylamino)-4-pyrimidineone  (cytosol)
   Genes: IMCC21906_RS03460 and IMCC21906_RS03595
   KEGG R00425

7. 2,5-Diamino-6-hydroxy-4-(5-phosphoribosylamino)-pyrimidine 2-aminohydrolase (rxn02475_c0), EC 3.5.4.26
   H2O + H+ + 2,5-Diamino-6-(5'-phosphoribosylamino)-4-pyrimidineone -> NH3 + 5-Amino-6--5-phosphoribosylaminouracil  (cytosol)
   Genes: IMCC21906_RS03450
   KEGG R03459

8. 5-amino-6-(5-phosphoribitylamino)uracil:NADP+ 1'-oxidoreductase (rxn02474_c0), EC 1.1.1.193
   NADP + 5-Amino-6--5-phosphoribitylaminouracil <-> NADPH + H+ + 5-Amino-6--5-phosphoribosylaminouracil  (cytosol)
   Genes: IMCC21906_RS03450
   KEGG R03458

9. pyrimidine phosphatase (rxn05039_c0), EC 3.1.3.-, 3.1.3.104
   H2O + 5-Amino-6--5-phosphoribitylaminouracil -> Phosphate + 4--1-D-Ribitylamino-5-aminouracil  (cytosol)
   KEGG R07280

Genes: IMCC21906_RS03460, IMCC21906_RS03595, IMCC21906_RS06315, IMCC21906_RS12495, IMCC21906_RS03465, IMCC21906_RS03455, IMCC21906_RS03135, IMCC21906_RS03450